Selenocysteinyl-tRNA(Sec) biosynthesis in Jacana jacana

Class: Aminoacyl-tRNA biosynthesis. Proteins placed by automatic annotation (unreviewed entries).

Sub-pathway: selenocysteinyl-tRNA(Sec) from L-seryl-tRNA(Sec) (archaeal/eukaryal route)
Step 2 of 2: O-phospho-L-seryl-tRNA(Sec):L-selenocysteinyl-tRNA synthase (EC 2.9.1.2). Genes: Sepsecs (JACJAC_R02356, A0A7L2Z894)
  O-phospho-L-seryl-tRNA(Sec) + selenophosphate + H2O = L-selenocysteinyl-tRNA(Sec) + 2 phosphate [RHEA:25041]
